Organism: Rhodanobacter spathiphylli B39. Proteins placed by automatic annotation (unreviewed entries).

Member: lipid IVA 3-deoxy-D-manno-octulosonic acid transferase (EC 2.4.99.12). Genes: UU7_06563 (I4W3A9)
  lipid IVA (E. coli) + CMP-3-deoxy-beta-D-manno-octulosonate = alpha-Kdo-(2->6)-lipid IVA (E. coli) + CMP + H(+) [RHEA:28066]
Member: 3-deoxy-D-manno-octulosonic acid kinase (EC 2.7.1.166). Genes: kdkA (UU7_02762, I4W6F6)
  an alpha-Kdo-(2->6)-lipid IVA + ATP = a 4-O-phospho-alpha-Kdo-(2->6)-lipid IVA + ADP + H(+) [RHEA:74271]

Pathway: LPS core biosynthesis (bacterial outer membrane biogenesis) in Rhodanobacter spathiphylli B39.
